FMN biosynthesis in Ignavibacterium album JCM 16511

Class: Cofactor biosynthesis. Proteins placed by automatic annotation (unreviewed entries).

Sub-pathway: FMN from riboflavin (ATP route)
Step 1 of 1: riboflavin kinase (EC 2.7.1.26); FAD synthase (EC 2.7.7.2). Genes: ribF (IALB_0642, I0AH97)
  riboflavin + ATP = FMN + ADP + H(+) [RHEA:14357]
  FMN + ATP + H(+) = FAD + diphosphate [RHEA:17237]
